Organism: Solanum lycopersicum
Source: MapMan bin assignment (MapMan store resource 539)

Genes assigned to this bin (3):
- LOC101249702 (elongation factor 1-gamma 2)
- LOC101248107 (elongation factor 1-gamma 2)
- Solyc11g028090

MapMan bin: Protein biosynthesis > translation elongation > eEF1 aminoacyl-tRNA binding factor activity > eEF1B eEF1A-GDP-recycling complex > component eEF1B-gamma
Identifier: 17.4.1.2.2
Parent bin: Protein biosynthesis > translation elongation > eEF1 aminoacyl-tRNA binding factor activity > eEF1B eEF1A-GDP-recycling complex
